Organism: Macaca mulatta. Proteins placed by automatic annotation (unreviewed entries).

Member: NAD(P)H oxidase (H2O2-forming) (EC 1.6.3.1). Genes: DUOX1 (F7DQZ5), DUOX2 (F7DVM4)
  NADPH + O2 + H(+) = H2O2 + NADP(+) [RHEA:11260]
  NADH + O2 + H(+) = H2O2 + NAD(+) [RHEA:11264]
Member: NAD(P)H oxidase (H2O2-forming) (EC 1.6.3.1). Genes: DUOX1 (A0A5F7ZFY5)
  NADH + O2 + H(+) = H2O2 + NAD(+) [RHEA:11264]
  NADPH + O2 + H(+) = H2O2 + NADP(+) [RHEA:11260]
Member: iodide peroxidase (EC 1.11.1.8). Genes: TPO (F6ZA88)
  [thyroglobulin]-3-iodo-L-tyrosine + iodide + H2O2 + H(+) = [thyroglobulin]-3,5-diiodo-L-tyrosine + 2 H2O [RHEA:48960]
  2 [thyroglobulin]-3,5-diiodo-L-tyrosine + H2O2 = [thyroglobulin]-L-thyroxine + [thyroglobulin]-dehydroalanine + 2 H2O [RHEA:48964]
  2 iodide + H2O2 + 2 H(+) = diiodine + 2 H2O [RHEA:23336]
  [thyroglobulin]-L-tyrosine + iodide + H2O2 + H(+) = [thyroglobulin]-3-iodo-L-tyrosine + 2 H2O [RHEA:48956]
  [thyroglobulin]-3-iodo-L-tyrosine + [thyroglobulin]-3,5-diiodo-L-tyrosine + H2O2 = [thyroglobulin]-3,3',5-triiodo-L-thyronine + [thyroglobulin]-dehydroalanine + 2 H2O [RHEA:48968]

Pathway: thyroid hormone biosynthesis (hormone biosynthesis) in Macaca mulatta.
